Tyrosine metabolism in Enterococcus faecalis KB1
Subsystem of AGORA2 Enterococcus faecalis KB1, a genome-scale metabolic model of Enterococcus faecalis KB1, version 2.01. It holds 4 reactions and 4 genes.

1. prephenate dehydrogenase, EC 1.3.1.12
   NAD+ + Prephenate => 3-(4-hydroxyphenyl)pyruvate + CO2 + NADH  (cytosol)
   Genes: Enterococcus_faecalis_KB1__.RAST.CDS.1957
   MetaNetX MNXR4402

2. Tyrosine Transaminase, EC 2.6.1.1, 2.6.1.5, 2.6.1.57, 2.6.1.9
   2-Oxoglutarate + L-tyrosine <=> 3-(4-hydroxyphenyl)pyruvate + L-glutamate  (cytosol)
   Genes: Enterococcus_faecalis_KB1__.RAST.CDS.485 or Enterococcus_faecalis_KB1__.RAST.CDS.1302 or Enterococcus_faecalis_KB1__.RAST.CDS.2457
   KEGG R00734; MetaNetX MNXR105000

3. PrephenateNADP+ oxidoreductase(decarboxylating), EC 1.3.1.13
   NADP+ + Prephenate => 3-(4-hydroxyphenyl)pyruvate + CO2 + NADPH  (cytosol)
   Genes: Enterococcus_faecalis_KB1__.RAST.CDS.1957
   MetaNetX MNXR4403

4. L-Tyrosine Carboxy-Lyase, EC 4.1.1.25, 4.1.1.28
   H+ + L-tyrosine => CO2 + Tyramine  (cytosol)
   KEGG R00736; MetaNetX MNXR104990

Genes: Enterococcus_faecalis_KB1__.RAST.CDS.1957, Enterococcus_faecalis_KB1__.RAST.CDS.485, Enterococcus_faecalis_KB1__.RAST.CDS.1302, Enterococcus_faecalis_KB1__.RAST.CDS.2457